Transport in Flavobacterium antarcticum DSM 19726
Subsystem of EMBL GEMs Flavobacterium antarcticum DSM 19726, a genome-scale metabolic model of Flavobacterium antarcticum DSM 19726. It holds 38 reactions and 19 genes.
The model file names no subsystems; reactions are grouped by the subsystem or pathway that their identifiers have in BiGG, VMH, KEGG or MetaCyc, so a group may be only a fragment of its pathway.

1. 6 Phospho D gluconate transport inout via proton symport (6PGCt6)
   H+ [extracellular space] + 6-Phospho-D-gluconate [extracellular space] <-> 6-Phospho-D-gluconate [cytosol] + H+ [cytosol]

2. Adenosine transport in via proton symport (ADNt2)
   Adenosine [extracellular space] + H+ [extracellular space] -> Adenosine [cytosol] + H+ [cytosol]
   Genes: WP_022827903.1

3. Cadmium transport out via ABC system (CD2abc1), EC 3.6.3.46
   ATP [cytosol] + Cadmium [cytosol] + H2O [cytosol] -> ADP [cytosol] + H+ [cytosol] + Phosphate [cytosol] + Cadmium [extracellular space]
   Genes: WP_022827224.1

4. Citrate transport in via Ni complex (CITt12)
   Citrate [extracellular space] + H+ [extracellular space] + Nickel [extracellular space] -> Citrate [cytosol] + H+ [cytosol] + Nickel [cytosol]

5. Citrate transport in via Zn complex (CITt15)
   Citrate [extracellular space] + H+ [extracellular space] + Zinc [extracellular space] -> Citrate [cytosol] + H+ [cytosol] + Zinc [cytosol]

6. Cobalt (Co+2) transport via diffusion (extracellular to cytoplasm) (COBALTt5)
   Co2+ [cytosol] <-> Co2+ [extracellular space]
   Genes: WP_026718555.1

7. Copper export via ATPase (Cut1), EC 3.6.3.4
   ATP [cytosol] + Cu2+ [cytosol] + H2O [cytosol] -> ADP [cytosol] + H+ [cytosol] + Phosphate [cytosol] + Cu2+ [extracellular space]
   Genes: WP_022828667.1 or WP_022829018.1

8. Cytidine transport in via proton symport (CYTDt2)
   Cytidine [extracellular space] + H+ [extracellular space] -> Cytidine [cytosol] + H+ [cytosol]
   Genes: WP_022827903.1

9. Iron (II) transport via ABC system (FE2abc)
   ATP [cytosol] + H2O [cytosol] + Fe2+ [extracellular space] -> ADP [cytosol] + Fe2+ [cytosol] + H+ [cytosol] + Phosphate [cytosol]
   Genes: WP_022826803.1 or WP_022827704.1

10. Iron  III  dicitrate transport via ABC system (FEDCabc)
   ATP [cytosol] + H2O [cytosol] + 2 Citrate [extracellular space] + Fe3+ [extracellular space] -> ADP [cytosol] + 2 Citrate [cytosol] + Fe3+ [cytosol] + H+ [cytosol] + Phosphate [cytosol]
   Genes: WP_022827225.1

11. Folate transport via proton simport (FOLt)
   H+ [extracellular space] + Folate [extracellular space] <-> H+ [cytosol] + Folate [cytosol]

12. Formate transport in via proton symport (FORt2)
   Formate [extracellular space] + H+ [extracellular space] -> Formate [cytosol] + H+ [cytosol]

13. Galactitol transport via PEP:Pyr PTS (GALTpts)
   Phosphoenolpyruvate [cytosol] + Galactitol [extracellular space] -> Galactitol 1-phosphate [cytosol] + Pyruvate [cytosol]

14. D-gluconate transport via proton symport, reversible (GLCNt2r)
   D-Gluconate [extracellular space] + H+ [extracellular space] <-> D-Gluconate [cytosol] + H+ [cytosol]

15. L glutamate transport via proton symport  reversible (GLUt2r)
   L-Glutamate [extracellular space] + H+ [extracellular space] <-> L-Glutamate [cytosol] + H+ [cytosol]
   Genes: WP_022827449.1

16. Na+/glutamate symport (GLUt4)
   L-Glutamate [extracellular space] + Sodium [extracellular space] -> L-Glutamate [cytosol] + Sodium [cytosol]
   Genes: WP_022827449.1

17. Hexadecanoate transport via proton symport (HDCAt2pp)
   H+ [periplasm] + Hexadecanoate (n-C16:0) [periplasm] -> H+ [cytosol] + Hexadecanoate (n-C16:0) [cytosol]
   Genes: WP_022829038.1

18. Ydroxyphenylacetate transport in via proton symporter (HPACt2r)
   H+ [extracellular space] + 4-Hydroxyphenylacetate [extracellular space] <-> H+ [cytosol] + 4-Hydroxyphenylacetate [cytosol]

19. Inosine transport in via proton symport (INSt2)
   H+ [extracellular space] + Inosine [extracellular space] -> H+ [cytosol] + Inosine [cytosol]
   Genes: WP_022827903.1

20. Potassium transport via uniport (facilitated diffusion) (Kt1)
   Potassium [extracellular space] -> Potassium [cytosol]
   Genes: WP_022828206.1

21. L-leucine transport in via sodium symport (LEUt4rpp)
   L-Leucine [periplasm] + Sodium [periplasm] <-> L-Leucine [cytosol] + Sodium [cytosol]

22. Malate HNa lactate antiporter (MALt10)
   L-Lactate [cytosol] + Sodium [cytosol] + 2 H+ [extracellular space] + L-Malate [extracellular space] -> 2 H+ [cytosol] + L-Malate [cytosol] + L-Lactate [extracellular space] + Sodium [extracellular space]
   Genes: WP_022827198.1

23. Maltose transport via ABC system (MALTabc), EC 3.6.3.19
   ATP [cytosol] + H2O [cytosol] + Maltose [extracellular space] -> ADP [cytosol] + H+ [cytosol] + Maltose [cytosol] + Phosphate [cytosol]

24. Mannotetraose transport via ABC transporter (MANTTRabc)
   ATP [cytosol] + H2O [cytosol] + Mannotetraose [extracellular space] -> ADP [cytosol] + H+ [cytosol] + Phosphate [cytosol] + Mannotetraose [cytosol]

25. Magnesium transport via ABC system (MG2abc), EC 3.6.3.2
   ATP [cytosol] + H2O [cytosol] + Magnesium [extracellular space] -> ADP [cytosol] + H+ [cytosol] + Magnesium [cytosol] + Phosphate [cytosol]
   Genes: WP_022826928.1

26. Magnesium transport in/out via permease (no H+) (MGt5)
   Magnesium [extracellular space] -> Magnesium [cytosol]
   Genes: WP_022827599.1 or WP_026718555.1

27. Manganese transport via ABC system (MNabc), EC 3.6.3.35
   ATP [cytosol] + H2O [cytosol] + Mn2+ [extracellular space] -> ADP [cytosol] + H+ [cytosol] + Mn2+ [cytosol] + Phosphate [cytosol]
   Genes: WP_022828127.1 and WP_022828128.1 and WP_022828129.1 and WP_022828130.1

28. O-antigen unit (O5) translocase (OAO5t3pp)
   H+ [periplasm] + Undecaprenyl diphosphate galactose-rhamnose-mannose-abequose-acetyl [cytosol] -> H+ [cytosol] + Undecaprenyl diphosphate galactose-rhamnose-mannose-abequose-acetyl [periplasm]

29. O-antigen unit (O5) translocase (OAO5t3ex)
   Undecaprenyl diphosphate galactose-rhamnose-mannose-abequose-acetyl [periplasm] -> Undecaprenyl diphosphate galactose-rhamnose-mannose-abequose-acetyl [extracellular space]

30. O Phospho L serine transport in via proton symport (PSER_Lt6)
   H+ [extracellular space] + O-Phospho-L-serine [extracellular space] <-> H+ [cytosol] + O-Phospho-L-serine [cytosol]

31. L serine reversible transport via proton symport (SERt2r)
   H+ [extracellular space] + L-Serine [extracellular space] <-> H+ [cytosol] + L-Serine [cytosol]

32. Sulfate transport in via proton symport (SO4t2)
   H+ [extracellular space] + Sulfate [extracellular space] -> H+ [cytosol] + Sulfate [cytosol]
   Genes: WP_022828156.1

33. Sulfur diffusion (St)
   Sulfur [extracellular space] <-> Sulfur [cytosol]
   Genes: none (spontaneous)

34. Thymidine transport in via proton symport (THMDt2)
   H+ [extracellular space] + Thymidine [extracellular space] -> H+ [cytosol] + Thymidine [cytosol]
   Genes: WP_022827903.1

35. Thymine transport inout via proton symport (THMt6)
   H+ [extracellular space] + Thymine [extracellular space] <-> H+ [cytosol] + Thymine [cytosol]

36. L threonine reversible transport via proton symport (THRt2r)
   H+ [extracellular space] + L-Threonine [extracellular space] <-> H+ [cytosol] + L-Threonine [cytosol]

37. Tetradecanoate transport via proton symport (TTDCAt2pp)
   H+ [periplasm] + Tetradecanoate (n-C14:0) [periplasm] -> H+ [cytosol] + Tetradecanoate (n-C14:0) [cytosol]

38. Urate permease (URATEt_1)
   H+ [extracellular space] + Urate [extracellular space] <-> H+ [cytosol] + Urate [cytosol]